GDP-L-fucose biosynthesis via de novo pathway in Microbotryum silenes-dioicae

Class: Nucleotide-sugar biosynthesis. Proteins placed by automatic annotation (unreviewed entries).

Other members. Genes: BQ5605_C005g03483 (BQ5605_C005G03483, A0A2X0P6I2)
